One subsystem of 2666100.4 (emmamglass/ProbioticsAndWomensHealth), a genome-scale metabolic model of Neisseria brasiliensis: 13 reactions and 13 genes.
The model file names no subsystems; reactions are grouped by the subsystem or pathway that their identifiers have in BiGG, VMH, KEGG or MetaCyc, so a group may be only a fragment of its pathway.
The model names genes by KEGG entries, such as rub:GBA63_11955. These are probably homologs, not this organism's own genes.

1. Acetolactate Synthase, EC 2.2.1.6
   2 Pyruvate + H+ => CO2 + ALCTT  (cytosol)
   Genes: rub:GBA63_11955 or nbl:GJV52_02255 or nbl:GJV52_02250

2. 2,3-Dihydroxy-3-Methylbutanoate:Nadp+ Oxidoreductase (Isomerizing), EC 1.1.1.86
   ALCTT + NADPH + H+ <=> 2,3-Dihydroxy-isovalerate + NADP  (cytosol)
   Genes: nbl:GJV52_02240

3. 2,3-Dihydroxy-3-methylbutanoate hydro-lyase, EC 4.2.1.9
   2,3-Dihydroxy-isovalerate => H2O + 3-Methyl-2-oxobutanoate  (cytosol)
   Genes: nbl:GJV52_12175

4. 3-CH3-2-OXOBUTANOATE-OH-CH3-XFER-RXN, EC 2.1.2.11
   H2O + 3-Methyl-2-oxobutanoate + 5-10-Methylenetetrahydrofolate <=> 2-Dehydropantoate + Tetrahydrofolate  (cytosol)
   Genes: nbl:GJV52_11925

5. CoA:apo-[acyl-carrier-protein] pantetheinephosphotransferase, EC 2.7.8.-, 2.7.8.7
   apo-ACP + CoA <=> Adenosine 3-5-bisphosphate + ACP  (cytosol)
   Genes: nbl:GJV52_02455

6. ATP:pantothenate 4'-phosphotransferase, EC 2.7.1.33, 2.7.1.34
   Pantetheine + ATP <=> Phosphopantetheine + ADP + H+  (cytosol)
   Genes: nbl:GJV52_03985

7. Pantetheine-Phosphate Adenylyltransferase, EC 2.7.7.3
   ATP + Phosphopantetheine => PPi + Dephospho-CoA  (cytosol)
   Genes: nbl:GJV52_04745

8. Dephospho-Coa Kinase, EC 2.7.1.24
   ATP + Dephospho-CoA => ADP + CoA + H+  (cytosol)
   Genes: asu:Asuc_0609 or nbl:GJV52_03350 or amo:Anamo_1411

9. ATP:pantothenate 4'-phosphotransferase, EC 2.7.1.33
   N-Pantothenoylcysteine + ATP <=> ADP + H+ + (R)-4'-Phosphopantothenoyl-L-cysteine  (cytosol)
   Genes: nbl:GJV52_03985

10. N-[(R)-4'-Phosphopantothenoyl]-L-cysteine carboxy-lyase, EC 4.1.1.36
   (R)-4'-Phosphopantothenoyl-L-cysteine + H+ => Phosphopantetheine + CO2  (cytosol)
   Genes: nbl:GJV52_09555

11. ATP:pantothenate 4-phosphotransferase
   PAN [extracellular] + H2O [cytosol] + ATP [cytosol] => ADP [cytosol] + Phosphate [cytosol] + H+ [cytosol] + PAN [cytosol]

12. ATP:pantothenate 4'-phosphotransferase, EC 2.7.1.33
   ATP + PAN <=> ADP + H+ + 4-phosphopantothenate  (cytosol)
   Genes: nbl:GJV52_03985

13. (R)-4'-Phosphopantothenate:L-Cysteine Ligase, EC 6.3.2.5
   4-phosphopantothenate + CTP + L-Cysteine => PPi + CMP + 2 H+ + (R)-4'-Phosphopantothenoyl-L-cysteine  (cytosol)
   Genes: nbl:GJV52_09555

Genes: nbl:GJV52_02240, rub:GBA63_11955, nbl:GJV52_02255, nbl:GJV52_02250, nbl:GJV52_02455, asu:Asuc_0609, nbl:GJV52_03350, amo:Anamo_1411, nbl:GJV52_09555, nbl:GJV52_11925, nbl:GJV52_12175, nbl:GJV52_03985, nbl:GJV52_04745

Subsystem: Pantothenate and CoA biosynthesis